Naphthalene degradation - Cellulomonas shaoxiangyii
KEGG pathway celz00626
Organism: Cellulomonas shaoxiangyii (Prokaryotes > Bacteria > Actinomycetota > Cellulomonas)
The steps and any description are KEGG's general ones. This genome's genes are matched to them by orthology.
Class: Metabolism > Xenobiotics biodegradation and metabolism

[Reactions]
* 1-Hydroxymethylnaphthalene => 1-Naphthaldehyde. 1-Hydroxymethylnaphthalene + NAD+ <=> 1-Naphthaldehyde + NADH + H+ (R06917, EC 1.1.1.1). Catalysed by alcohol dehydrogenase: E5225_03510; acetaldehyde dehydrogenase / alcohol dehydrogenase: adhE (E5225_12785).
* (2-Naphthyl)methanol => 2-Naphthaldehyde. (2-Naphthyl)methanol + NAD+ <=> 2-Naphthaldehyde + NADH + H+ (R06927, EC 1.1.1.1). Catalysed by alcohol dehydrogenase: E5225_03510; acetaldehyde dehydrogenase / alcohol dehydrogenase: adhE.
